Protein export - Clostridium butyricum
KEGG pathway cbut03060
Organism: Clostridium butyricum (Prokaryotes > Bacteria > Clostridia > Clostridium)
Derived from the reference map by orthology, which does not show that the pathway is active here.
Class: Genetic Information Processing > Folding, sorting and degradation

Genes:
ATN24_02520: preprotein translocase subunit SecY [K03076]
ATN24_02355: preprotein translocase subunit SecE [K03073]
ATN24_04490: preprotein translocase subunit SecG [K03075]
ATN24_12925: preprotein translocase subunit SecD [K03072]
ATN24_12920: preprotein translocase subunit SecF [K03074]
ATN24_00875: preprotein translocase subunit YajC [K03210]
ATN24_12935: preprotein translocase subunit YajC [K03210]
ATN24_01415: preprotein translocase YidC [K03217]
secA (ATN24_03930): preprotein translocase subunit SecA [K03070; EC 7.4.2.8]
ATN24_07510: signal recognition particle [K03106; EC 3.6.5.4]
ATN24_07500: signal recognition particle-docking protein FtsY [K03110]
ATN24_10235: arsenical pump-driving ATPase [K01551; EC 7.3.2.7, 7.3.-.-]
ATN24_16735: S26 family signal peptidase [K03100; EC 3.4.21.89]
ATN24_16740: S26 family signal peptidase [K03100; EC 3.4.21.89]
ATN24_16745: S26 family signal peptidase [K03100; EC 3.4.21.89]
ATN24_14460: S26 family signal peptidase [K03100; EC 3.4.21.89]
ATN24_00425: peptidase A8 [K03101; EC 3.4.23.36]
